# Cadherin signaling - Pecten maximus (king scallop)
KEGG pathway pmax04519
Organism: Pecten maximus (king scallop) (Eukaryotes > Animals > other Protostomes > Mollusks)
Genes are placed on KEGG's reference pathway by orthology. The organism may not use every step.

## Interactions and regulation (reference wiring, genes placed by orthology)
- Key: -> activation, -| inhibition, => induced expression, =| repressed expression, --- binding, -+- dissociation, ..> indirect effect, -/- lost interaction, ... state change.
- the complex of 117330482 [C3ORF10] + 117336465 [NCKAP1] + 117328955 [CYFIP] -> 117322001 [ARPC5] group (117322001 [ARPC5], 117330807 [ARPC4], 117332995 [ARPC3], 117329013 [ARPC1A_B], 117317656 [ACTR3], 117323796 [ACTR2], 117343100 [ARPC2])
- 117322001 [ARPC5] group -> 117317706 [ACTB_G1] group (117317706 [ACTB_G1], 117325158 [ACTB_G1], 117325159 [ACTB_G1], 117325161 [ACTB_G1], 117326092 [ACTB_G1], 117330285 [ACTB_G1], 117338259 [ACTB_G1], 117338323 [ACTB_G1], 117338435 [ACTB_G1], 117340296 [ACTB_G1], 117341010 [ACTB_G1])
- 117330603 [WNT16] group (117330603 [WNT16], 117317705 [WNT1], 117330679 [WNT2], 117330945 [WNT5], 117317763 [WNT6], 117330946 [WNT7], 117333737 [WNT8], 117317723 [WNT10], 117342339 [WNT11], 117317780 [WNT9]) -> 117327272 [FZD9_10] group (117327272 [FZD9_10], 117317582 [FZD5_8], 117318204 [FZD1_7], 117327970 [FZD4])
- 117327272 [FZD9_10] group -> 117314783 [DVL]
- 117314783 [DVL] -| the complex of 117341186 [GSK3B] + 117332048 [AXIN1] + 117315711 [APC]
- 117337952 [CDH23] -+- 117336738 [CTNND2]; 117317729 [CTNNB1]
- 117336738 [CTNND2] -> 117321558 [VAV]
- 117336738 [CTNND2] -| 117331406 [RHOA]
- 117321558 [VAV] -> 117323181 [CDC42] group (117323181 [CDC42], 117323217 [CDC42], 117323501 [CDC42], 117323971 [CDC42], 117344927 [CDC42]); 117323214 [RAC1] group (117323214 [RAC1], 117323215 [RAC1], 117323216 [RAC1], 117323741 [RAC1], 117341934 [RAC1])
- 117331406 [RHOA] -> 117326171 [ROCK1]
- 117326171 [ROCK1] -> 117328789 [IKBKA] (indirect effect)
- 117328789 [IKBKA] -> 117323637 [NFKBIA] (phosphorylation)
- 117323637 [NFKBIA] -+- 117339378 [NFKB1]
- 117317729 [CTNNB1] -> 117317729 [CTNNB1] (indirect effect)
- 117317729 [CTNNB1] -+- 117339798 [CTNNA]
- 117317729 [CTNNB1] -> the complex of 117329520 [TCF7L2] + 117329860 [EP300]
- 117339798 [CTNNA] -| 117328789 [IKBKA]
- 117341186 [GSK3B] -| 117317729 [CTNNB1] (phosphorylation)
- 117332048 [AXIN1] -> the complex of 117341186 [GSK3B] + 117315711 [APC]
- 117337952 [CDH23] --- 117317729 [CTNNB1]; 117336738 [CTNND2]
- 117337952 [CDH23] -> 117318155 [EGFR]; 117340339 [FGFR1]/117340856 [FGFR1]/117343882 [FGFR1]; 117330474 [MET]
- 117317729 [CTNNB1] --- 117339798 [CTNNA]
- 117339798 [CTNNA] --- 117337036 [AJUBA]; 117317706 [ACTB_G1] group; 117327259 [AF6] group (117327259 [AF6], 117315389 [TJP1], 117335488 [VCL], 117323558 [ACTN1_4])
- 117339798 [CTNNA] -> 117333326 [NF2]
- 117337036 [AJUBA] -> the complex of 117328074 [TEAD] + 117341646 [YAP1]/117318778 [WWTR1] (indirect effect)
- 117337036 [AJUBA] -| the complex of 117328079 [LATS1_2] + 117327765 [MOB1]
- the complex of 117328079 [LATS1_2] + 117327765 [MOB1] -| the complex of 117328074 [TEAD] + 117341646 [YAP1]/117318778 [WWTR1] (phosphorylation)
- 117327259 [AF6] group --- 117317706 [ACTB_G1] group
- 117333326 [NF2] -> the complex of 117323622 [SAV1] + 117316060 [STK3]
- the complex of 117323622 [SAV1] + 117316060 [STK3] -> 117328079 [LATS1_2] (phosphorylation)
- 117329279 [PCDHD1]/117329414 [PCDHD1]/117329440 [PCDHD1] -| 117323385 [PPP1C]/117324794 [PPP1C]/117333655 [PPP1C]; 117317729 [CTNNB1]
- 117318155 [EGFR] -> 117327076 [RRAS2]/117343875 [MRAS]/117335760 [KRAS] (indirect effect)
- 117335235 [MAP2K1] -> 117333566 [ERK] (phosphorylation)
- the complex of 117330482 [C3ORF10] + 117336465 [NCKAP1] + 117328955 [CYFIP] -> 117322001 [ARPC5] group
- 117317706 [ACTB_G1] group -> 117336503 [GABRR] group (117336503 [GABRR], 117328995 [GABRA], 117330119 [GABRA], 117329439 [GABRB], 117316025 [GABRG]) (indirect effect)
- 117335507 [SHOC2] -> 117327076 [RRAS2]/117343875 [MRAS]/117335760 [KRAS]
- 117337952 [CDH23] --- 117337520 [USH1G]
- 117337520 [USH1G] --- 117321639 [MYO1]/117334978 [MYO1]/117343092 [MYO1]
- 117330603 [WNT16] group -> 117327272 [FZD9_10] group
- 117327272 [FZD9_10] group -> 117317729 [CTNNB1] (indirect effect)
- 117317729 [CTNNB1] -> the complex of 117329520 [TCF7L2] + 117329860 [EP300]
- 117331410 [CELSR1] --- the complex of 117331410 [CELSR1] + 117340869 [VANGL]
- 117329209 [FAT1_3] --- 117345325 [RERE]; 117336465 [NCKAP1]/117328955 [CYFIP]/117330482 [C3ORF10]; 117324622 [ENAH]
- 117340869 [VANGL] -> 117330855 [PRICKLE]
- 117330945 [WNT5]/117342339 [WNT11] -> the complex of 117331410 [CELSR1] + 117327272 [FZD9_10] group
- the complex of 117331410 [CELSR1] + 117327272 [FZD9_10] group -> the complex of 117314783 [DVL] + 117327271 [ANKRD6]
- the complex of 117314783 [DVL] + 117327271 [ANKRD6] -> 117324187 [DAAM]
- the complex of 117314783 [DVL] + 117327271 [ANKRD6] -> 117323214 [RAC1] group (indirect effect)
- 117324187 [DAAM] -+- 117331406 [RHOA]
- 117331406 [RHOA] -> 117325357 [JNK] (indirect effect)
- 117323214 [RAC1] group -> 117325357 [JNK] (indirect effect)

## Genes
- 117330679: wingless-type MMTV integration site family, member 2 [K00182]
- 117330945: wingless-type MMTV integration site family, member 5 [K00444]
- 117317763: wingless-type MMTV integration site family, member 6 [K00445]
- 117330946: wingless-type MMTV integration site family, member 7 [K00572]
- 117333737: wingless-type MMTV integration site family, member 8 [K00714]
- 117317780: wingless-type MMTV integration site family, member 9 [K01064]
- 117317723: wingless-type MMTV integration site family, member 10 [K01357]
- 117342339: wingless-type MMTV integration site family, member 11 [K01384]
- 117330603: wingless-type MMTV integration site family, member 16 [K01558]
- 117315711: adenomatous polyposis coli protein-like [K02085]
- 117317729: catenin beta 1 [K02105]
- 117332048: axin 1 [K02157]
- 117314783: segment polarity protein dishevelled [K02353]
- 117327970: frizzled-4-like [K02354]
- 117317582: frizzled 5/8 [K02375]
- 117318204: frizzled 1/7 [K02432]
- 117339378: nuclear factor NF-kappa-B p105 subunit [K02580]
- 117327272: frizzled-9-like [K02842]
- 117341186: glycogen synthase kinase-3 beta-like isoform X1 [K03083; EC 2.7.11.26]
- 117317705: wingless-type MMTV integration site family, member 1 [K03209]
- 117318155: epidermal growth factor receptor-like isoform X1 [K04361; EC 2.7.10.1]
- 117340339: vascular endothelial growth factor receptor 1-like [K04362; EC 2.7.10.1]
- 117340856: fibroblast growth factor receptor 4-like [K04362; EC 2.7.10.1]
- 117343882: myoblast growth factor receptor egl-15-like [K04362; EC 2.7.10.1]
- 117335235: mitogen-activated protein kinase kinase 1 [K04368; EC 2.7.12.2]
- 117333566: mitogen-activated protein kinase 1-like [K04371; EC 2.7.11.24]
- 117323214: rho-related GTP-binding protein RhoH-like [K04392]
- 117323215: cell division control protein 42 homolog [K04392]
- 117323216: cell division control protein 42 homolog [K04392]
- 117323741: ras-related C3 botulinum toxin substrate 1 [K04392]
- 117341934: ras-related C3 botulinum toxin substrate 1-like [K04392]
- 117323181: cell division control protein 42 homolog [K04393]
- 117323217: rho-related protein racD-like [K04393]
- 117323501: cell division control protein 42 homolog [K04393]
- 117323971: cell division control protein 42 homolog [K04393]
- 117344927: cdc42 homolog [K04393]
- 117316060: serine/threonine kinase 3 [K04412]
- 117325357: mitogen-activated protein kinase 8/9/10 (c-Jun N-terminal kinase) [K04440; EC 2.7.11.24]
- 117331943: p38 MAP kinase [K04441; EC 2.7.11.24]
- 117328789: inhibitor of nuclear factor kappa-B kinase subunit alpha [K04467; EC 2.7.11.10]
- 117329520: transcription factor 7-like 2 [K04491]
- 117329860: CREB-binding protein-like isoform X1 [K04498; EC 2.3.1.48]
- 117340869: vang-like [K04510]
- 117330855: prickle [K04511]
- 117324187: disheveled-associated activator of morphogenesis 1-like [K04512]
- 117331406: ras-like GTP-binding protein RHO [K04513]
- 117326171: rho-associated protein kinase 2-like isoform X1 [K04514, K17388; EC 2.7.11.39, 2.7.11.39]
- 117323359: presenilin 2 [K04522; EC 3.4.23.-]
- 117331410: cadherin EGF LAG seven-pass G-type receptor 1 [K04600]
- 117323637: NF-kappa-B inhibitor alpha [K04734]
- 117333870: voltage-gated sodium channel type V alpha [K04838]
- 117330474: hepatocyte growth factor receptor-like [K05099; EC 2.7.10.1]
- 117342814: RYK receptor-like tyrosine kinase [K05128; EC 2.7.10.1]
- 117328995: gamma-aminobutyric acid receptor alpha-like [K05175]
- 117330119: gamma-aminobutyric acid receptor alpha-like [K05175]
- 117329439: gamma-aminobutyric acid receptor subunit beta [K05181]
- 117316025: gamma-aminobutyric acid receptor subunit rho-2-like [K05186]
- 117336503: gamma-aminobutyric acid receptor subunit rho [K05190]
- 117345325: arginine-glutamic acid dipeptide repeats protein [K05628]
- 117339798: catenin alpha [K05691]
- 117317706: actin, adductor muscle [K05692]
- 117325158: actin-3-like [K05692]
- 117325159: actin-2 isoform X1 [K05692]
- 117325161: actin-3-like [K05692]
- 117326092: actin, cytoplasmic 1-like [K05692]
- 117330285: actin, plasmodial isoform-like [K05692]
- 117338259: actin-3-like [K05692]
- 117338323: actin, cytoplasmic 2-like isoform X1 [K05692]
- 117338435: actin-85C-like [K05692]
- 117340296: actin, non-muscle 6.2-like [K05692]
- 117341010: actin, cytoplasmic-like [K05692]
- 117323558: alpha-actinin-like isoform X1 [K05699]
- 117335488: vinculin-like isoform X1 [K05700]
- 117315389: tight junction protein 1 [K05701]
- 117327259: afadin [K05702]
- 117326351: focal adhesion kinase 1 [K05725; EC 2.7.10.2]
- 117321558: guanine nucleotide exchange factor VAV [K05730]
- 117324622: enabled [K05746]
- 117328955: cytoplasmic FMR1-interacting protein 2-like [K05749]
- 117336465: NCK-associated protein 1 [K05750]
- 117330482: chromosome 3 open reading frame 10 [K05752]
- 117322001: actin related protein 2/3 complex, subunit 5 [K05754]
- 117330807: actin related protein 2/3 complex, subunit 4 [K05755]
- 117332995: actin-related protein 2/3 complex subunit 3-like [K05756]
- 117329013: actin related protein 2/3 complex, subunit 1A/1B [K05757]
- 117343100: actin related protein 2/3 complex, subunit 2 [K05758]
- 117323923: MAGUK p55 subfamily member 5 [K06091]
- 117325389: multiple PDZ domain protein [K06095]
- 117340144: presenilin enhancer 2 [K06170]
- 117341323: nicastrin [K06171]
- 117335566: gamma-secretase subunit APH-1 [K06172]
- 117323385: serine\/threonine-protein phosphatase PP1-beta catalytic subunit [K06269; EC 3.1.3.16]
- 117324794: serine\/threonine-protein phosphatase PP1-like [K06269; EC 3.1.3.16]
- 117333655: serine\/threonine-protein phosphatase alpha-2 isoform [K06269; EC 3.1.3.16]
- 117332672: 14-3-3-like protein isoform X1 [K06630]
- 117327765: MOB kinase activator 1 [K06685]
- 117314957: disintegrin and metalloproteinase domain-containing protein 10-like isoform X1 [K06704; EC 3.4.24.81]
- 117315663: disintegrin and metalloproteinase domain-containing protein 10-like isoform X1 [K06704; EC 3.4.24.81]
- 117322949: disintegrin and metalloproteinase domain-containing protein 10-like [K06704; EC 3.4.24.81]
- 117339763: disintegrin and metalloproteinase domain-containing protein 10-like [K06704; EC 3.4.24.81]
- 117337952: cadherin 23 [K06813]
- 117316327: uncharacterized protein LOC117316327 [K07605]
- 117335760: GTPase KRas [K07827]
- 117327076: ras-related protein R-Ras2-like [K07830]
- 117343875: Ras-related protein M-Ras [K07831]
- 117328079: serine/threonine-protein kinase LATS1/2 [K08791; EC 2.7.11.1]
- 117328074: transcriptional enhancer factor [K09448]
- 117321639: unconventional myosin-Ia-like isoform X1 [K10356]
- 117334978: unconventional myosin-Ie-like isoform X1 [K10356]
- 117343092: unconventional myosin-Id-like isoform X1 [K10356]
- 117314801: LOW QUALITY PROTEIN: 14-3-3-like protein [K16197]
- 117331248: 14-3-3-like protein 2 [K16197]
- 117344907: 14-3-3 protein gamma-like [K16197]
- 117316808: 14-3-3 protein gamma-like [K16198]
- 117329279: protocadherin gamma-B5-like [K16498]
- 117329414: LOW QUALITY PROTEIN: protocadherin alpha-10-like [K16498]
- 117329440: protocadherin gamma-B5-like [K16498]
- 117329209: LOW QUALITY PROTEIN: protocadherin Fat 1-like [K16506]
- 117329521: protocadherin-16/23 [K16507]
- 117337036: LOW QUALITY PROTEIN: Wilms tumor protein 1-interacting protein homolog [K16682]
- 117333326: merlin [K16684]
- 117323622: scaffold protein salvador [K16686]
- 117341646: transcriptional coactivator YAP1 [K16687]
- 117318778: WW domain-containing transcription regulator protein 1 [K16820]
- 117323796: actin-related protein 2 [K17260]
- 117317656: actin-related protein 3-A isoform X1 [K18584]
- 117335507: leucine-rich repeat protein SHOC2 [K19613]
- 117327271: LOW QUALITY PROTEIN: uncharacterized protein LOC117327271 [K21435]
- 117337520: Usher syndrome type-1G protein [K21878]
- 117322928: transmembrane channel-like protein 5 [K21988]
- 117326473: transmembrane channel-like protein 7 isoform X1 [K21988]
- 117333231: transmembrane channel-like protein 7 isoform X1 [K21988]
- 117333283: transmembrane channel-like protein 7 isoform X1 [K21988]
- 117340392: transmembrane channel-like protein 3 [K21988]
- 117343654: transmembrane channel-like protein 7 [K21988]
- 117344727: transmembrane channel-like protein 3 [K21988]
- 117336738: catenin delta-2 [K23491]
- 117335209: calcium and integrin-binding protein 2 [K23837]
- 117315367: LHFPL tetraspan subfamily member 2 protein-like [K23893]
- 117330356: LHFPL tetraspan subfamily member 5 protein-like isoform X1 [K23893]
- 117331272: LHFPL tetraspan subfamily member 5 protein-like [K23893]
- 117342383: LHFPL tetraspan subfamily member 6 protein-like [K23893]
